Pyruvate metabolism in Streptococcus sp I P16
Subsystem of AGORA2 Streptococcus sp I P16, a genome-scale metabolic model of Streptococcus sp I P16, version 2.01. It holds 15 reactions and 20 genes.

reaction | equation | compartment | EC | gene rule | PMID
acetaldehyde dehydrogenase (acetylating) | Acetaldehyde + Coenzyme A + Nicotinamide adenine dinucleotide ⇌ Acetyl-CoA + proton + Nicotinamide adenine dinucleotide - reduced | cytosol | 1.2.1.10 | 1156433.4.peg.1869 | -
Acetyl-CoA:carbon-dioxide ligase (ADP-forming) | Acetyl-CoA + Carboxybiotin-carboxyl-carrier protein → Holocarboxylase (biotin covalent bound to Lys residue of apoC) + Malonyl-CoA | cytosol | 6.4.1.2 | 1156433.4.peg.229 and 1156433.4.peg.230 | -
phosphotransacetylase | Acetyl-CoA + hydrogenphosphate ⇌ Acetyl phosphate + Coenzyme A | cytosol | 2.3.1.8 | 1156433.4.peg.766 | -
acetate kinase | Acetate + ATP ⇌ Acetyl phosphate + ADP | cytosol | 2.7.2.1 | 1156433.4.peg.44 | -
acylphosphatase (2) | Acetyl phosphate + Water → Acetate + proton + hydrogenphosphate | cytosol | 3.6.1.7 | 1156433.4.peg.1357 | -
acetoin dehydrogenase | (R)-Acetoin + Nicotinamide adenine dinucleotide → Diacetyl + proton + Nicotinamide adenine dinucleotide - reduced | cytosol | 1.1.1.5 | 1156433.4.peg.938 or 1156433.4.peg.1005 | -
alcohol dehydrogenase (glycerol) | D-Glyceraldehyde + proton + Nicotinamide adenine dinucleotide - reduced ⇌ Glycerol + Nicotinamide adenine dinucleotide | cytosol | 1.1.1.1 | 1156433.4.peg.997 or 1156433.4.peg.1869 or 1156433.4.peg.621 or 1156433.4.peg.236 | -
L-Lactate dehydrogenase, irreversible | 2 Ferricytochrome c + L-lactate → 2 Ferrocytochrome C + 2 proton + Pyruvate | cytosol | - | 1156433.4.peg.751 | -
pyruvate formate lyase | Coenzyme A + Pyruvate → Acetyl-CoA + Formate | cytosol | 2.3.1.54 | (1156433.4.peg.1568 or 1156433.4.peg.108) or (1156433.4.peg.102 or 1156433.4.peg.1317) | -
pyruvate oxidase | proton + O2 + hydrogenphosphate + Pyruvate → Acetyl phosphate + Carbon dioxide + Hydrogen peroxide | cytosol | 1.2.3.3 | 1156433.4.peg.1483 | -
L-Lactate dehydrogenase (ubiquinone) | L-lactate + Ubiquinone-8 → Pyruvate + Ubiquinol-8 | cytosol | 1.1.2.3 | 1156433.4.peg.751 | -
L-Lactate dehydrogenase (menaquinone) | L-lactate + Menaquinone 8 → Menaquinol 8 + Pyruvate | cytosol | 1.1.2.3 | 1156433.4.peg.751 | -
phosphoenolpyruvate carboxylase, reversible | proton + Oxaloacetate + hydrogenphosphate ⇌ Carbon dioxide + Water + Phosphoenolpyruvate | cytosol | 4.1.1.31 | 1156433.4.peg.1200 | -
Hydroxyacylglutathione Hydrolase | Water + (R)-S-lactoylglutathionate(1-) → Reduced glutathione + proton + D-lactate | cytosol | 3.1.2.6 | 1156433.4.peg.1185 | -
Lactoylglutathione Lyase | Reduced glutathione + methylglyoxal → (R)-S-lactoylglutathionate(1-) | cytosol | 4.4.1.5 | 1156433.4.peg.585 | -

Genes: 1156433.4.peg.1869, 1156433.4.peg.229, 1156433.4.peg.230, 1156433.4.peg.44, 1156433.4.peg.938, 1156433.4.peg.1005, 1156433.4.peg.1357, 1156433.4.peg.997, 1156433.4.peg.621, 1156433.4.peg.236, 1156433.4.peg.1185, 1156433.4.peg.585, 1156433.4.peg.751, 1156433.4.peg.1568, 1156433.4.peg.108, 1156433.4.peg.102, 1156433.4.peg.1317, 1156433.4.peg.1200, 1156433.4.peg.766, 1156433.4.peg.1483